# Dorso-ventral axis formation - Mus pahari (shrew mouse)
KEGG pathway mpah04320
Organism: Mus pahari (shrew mouse) (Eukaryotes > Animals > Mammals > Rodents)
The steps and any description are KEGG's general ones. This genome's genes are matched to them by orthology.
Class: Organismal Systems > Development and regeneration

Interactions and regulation (reference wiring, genes placed by orthology)
- Key: -> activation, -| inhibition, => induced expression, =| repressed expression, --- binding, -+- dissociation, ..> indirect effect, -/- lost interaction, ... state change.
- Egfr -> Grb2
- Sos2/Sos1 --- Grb2
- Kras --- Grb2
- Kras -> Braf
- Braf phosphorylates Map2k1
- Map2k1 phosphorylates Mapk3/Mapk1
- Mapk3/Mapk1 phosphorylates Ets1
- Mapk3/Mapk1 -| Etv6

Genes
- Spire1 (110333113): spire [K02098]
- Spire2 (110337497): spire [K02098]
- Piwil1 (110312968): aubergine [K02156]
- Piwil2 (110325600): aubergine [K02156]
- Piwil4 (110328310): aubergine [K02156]
- Fmn2 (110321611): formin 2 [K02184]
- Notch1 (110318758): neurogenic locus notch homolog protein 1 [K02599]
- Cpeb3 (110318251): cytoplasmic polyadenylation element-binding protein [K02602]
- Cpeb1 (110328256): cytoplasmic polyadenylation element-binding protein [K02602]
- Cpeb2 (110330414): cytoplasmic polyadenylation element-binding protein [K02602]
- Cpeb4 (110332365): cytoplasmic polyadenylation element-binding protein [K02602]
- Ets1 (110327252): protein C-ets-1 isoform X1 [K02678]
- Sos2 (110324314): son of sevenless homolog 2 isoform X1 [K03099]
- Sos1 (110335780): son of sevenless homolog 1 [K03099]
- Etv6 (110316058): ETS translocation variant 6/7 [K03211]
- Egfr (110330480): epidermal growth factor receptor isoform X1 [K04361; EC 2.7.10.1]
- Grb2 (110331195): growth factor receptor-bound protein 2 isoform X1 [K04364]
- Braf (110316269): serine/threonine-protein kinase B-raf [K04365; EC 2.7.11.1]
- Map2k1 (110327244): dual specificity mitogen-activated protein kinase kinase 1 [K04368; EC 2.7.12.2]
- Mapk3 (110320020): mitogen-activated protein kinase 3 isoform X1 [K04371; EC 2.7.11.24]
- Mapk1 (110329343): mitogen-activated protein kinase 1 isoform X1 [K04371; EC 2.7.11.24]
- Kras (110316221): GTPase KRas isoform X1 [K07827]
- Notch2 (110319730): neurogenic locus notch homolog protein 2 [K20994]
- Notch3 (110335972): LOW QUALITY PROTEIN: neurogenic locus notch homolog protein 3 [K20995]
- Notch4 (110335523): neurogenic locus notch homolog protein 4 [K20996]
